# C.cajan_24731 targets

Organism: Cajanus cajan
Source: PlantRegMap
Method: promoter motif matches that lie in conserved elements or pass the FunTFBS conservation filter

Targets with a functional binding site (FunTFBS) (43):
C.cajan_33325, C.cajan_22948, C.cajan_41841, C.cajan_34688, C.cajan_37320, C.cajan_04509, C.cajan_20601, C.cajan_04477, C.cajan_38610, C.cajan_29561, C.cajan_15420, C.cajan_23422, C.cajan_20227, C.cajan_26923, C.cajan_23954, C.cajan_27585, C.cajan_35740, C.cajan_23651, C.cajan_39018, C.cajan_48582, C.cajan_19041, C.cajan_47514, C.cajan_12836, C.cajan_03355, C.cajan_23417,
C.cajan_26338, C.cajan_08447, C.cajan_34382, C.cajan_42637, C.cajan_07899, C.cajan_18247, C.cajan_46260, C.cajan_04324, C.cajan_39002, C.cajan_42752, C.cajan_29346, C.cajan_37962, C.cajan_44777, C.cajan_32943, C.cajan_38725, C.cajan_42378, C.cajan_05621, C.cajan_21253

Targets with a motif in a conserved element (1140):
C.cajan_00100, C.cajan_00152, C.cajan_00174, C.cajan_00228, C.cajan_00257, C.cajan_00278, C.cajan_00305, C.cajan_00314, C.cajan_00324, C.cajan_00326, C.cajan_00328, C.cajan_00427, C.cajan_00430, C.cajan_00518, C.cajan_00556, C.cajan_00558, C.cajan_00611, C.cajan_00694, C.cajan_00733, C.cajan_00782, C.cajan_00799, C.cajan_00878, C.cajan_00892, C.cajan_00895, C.cajan_00928,
C.cajan_00970, C.cajan_01004, C.cajan_01022, C.cajan_01027, C.cajan_01041, C.cajan_01065, C.cajan_01304, C.cajan_01327, C.cajan_01352, C.cajan_01365, C.cajan_01434, C.cajan_01451, C.cajan_01463, C.cajan_01485, C.cajan_01517, C.cajan_01536, C.cajan_01605, C.cajan_01638, C.cajan_01703, C.cajan_01716, C.cajan_01719, C.cajan_01738, C.cajan_01770, C.cajan_01779, C.cajan_01787,
C.cajan_01836, C.cajan_01841, C.cajan_01917, C.cajan_01991, C.cajan_02101, C.cajan_02237, C.cajan_02256, C.cajan_02338, C.cajan_02431, C.cajan_02458, C.cajan_02480, C.cajan_02614, C.cajan_02616, C.cajan_02635, C.cajan_02647, C.cajan_02661, C.cajan_02672, C.cajan_02678, C.cajan_02701, C.cajan_02711, C.cajan_02742, C.cajan_02745, C.cajan_02792, C.cajan_02868, C.cajan_02903,
C.cajan_02928, C.cajan_02958, C.cajan_02965, C.cajan_03078, C.cajan_03105, C.cajan_03106, C.cajan_03158, C.cajan_03179, C.cajan_03393, C.cajan_03401, C.cajan_03436, C.cajan_03447, C.cajan_03476, C.cajan_03521, C.cajan_03586, C.cajan_03597, C.cajan_03622, C.cajan_03641, C.cajan_03655, C.cajan_03668, C.cajan_03690, C.cajan_03705, C.cajan_03752, C.cajan_03857, C.cajan_03901,
C.cajan_03939, C.cajan_03957, C.cajan_03979, C.cajan_04007, C.cajan_04010, C.cajan_04019, C.cajan_04085, C.cajan_04121, C.cajan_04139, C.cajan_04287, C.cajan_04289, C.cajan_04292, C.cajan_04313, C.cajan_04315, C.cajan_04334, C.cajan_04349, C.cajan_04395, C.cajan_04424, C.cajan_04435, C.cajan_04464, C.cajan_04472, C.cajan_04486, C.cajan_04524, C.cajan_04600, C.cajan_04682,
C.cajan_04706, C.cajan_04755, C.cajan_04764, C.cajan_04769, C.cajan_04811, C.cajan_04832, C.cajan_04837, C.cajan_04881, C.cajan_04913, C.cajan_05071, C.cajan_05116, C.cajan_05197, C.cajan_05225, C.cajan_05256, C.cajan_05326, C.cajan_05330, C.cajan_05377, C.cajan_05380, C.cajan_05447, C.cajan_05465, C.cajan_05485, C.cajan_05541, C.cajan_05566, C.cajan_05617, C.cajan_05650,
C.cajan_05668, C.cajan_05681, C.cajan_05722, C.cajan_05768, C.cajan_05892, C.cajan_05899, C.cajan_05905, C.cajan_05907, C.cajan_05910, C.cajan_05911, C.cajan_05994, C.cajan_06012, C.cajan_06015, C.cajan_06085, C.cajan_06131, C.cajan_06134, C.cajan_06168, C.cajan_06172, C.cajan_06401, C.cajan_06464, C.cajan_06498, C.cajan_06568, C.cajan_06612, C.cajan_06627, C.cajan_06643,
C.cajan_06671, C.cajan_06713, C.cajan_06780, C.cajan_06793, C.cajan_06803, C.cajan_06816, C.cajan_06826, C.cajan_06885, C.cajan_06899, C.cajan_06939, C.cajan_06953, C.cajan_06965, C.cajan_06988, C.cajan_06998, C.cajan_07057, C.cajan_07193, C.cajan_07197, C.cajan_07210, C.cajan_07216, C.cajan_07218, C.cajan_07247, C.cajan_07287, C.cajan_07301, C.cajan_07307, C.cajan_07410,
C.cajan_07419, C.cajan_07480, C.cajan_07573, C.cajan_07588, C.cajan_07605, C.cajan_07620, C.cajan_07666, C.cajan_07667, C.cajan_07668, C.cajan_07687, C.cajan_07716, C.cajan_07758, C.cajan_07781, C.cajan_07798, C.cajan_07809, C.cajan_07811, C.cajan_07820, C.cajan_07824, C.cajan_07826, C.cajan_07841, C.cajan_07854, C.cajan_07879, C.cajan_07915, C.cajan_07931, C.cajan_08009,
C.cajan_08067, C.cajan_08139, C.cajan_08143, C.cajan_08153, C.cajan_08154, C.cajan_08162, C.cajan_08166, C.cajan_08167, C.cajan_08173, C.cajan_08175, C.cajan_08177, C.cajan_08181, C.cajan_08203, C.cajan_08303, C.cajan_08319, C.cajan_08320, C.cajan_08346, C.cajan_08369, C.cajan_08437, C.cajan_08479, C.cajan_08486, C.cajan_08508, C.cajan_08518, C.cajan_08550, C.cajan_08595,
C.cajan_08642, C.cajan_08653, C.cajan_08661, C.cajan_08699, C.cajan_08718, C.cajan_08720, C.cajan_08722, C.cajan_08725, C.cajan_08772, C.cajan_08831, C.cajan_08909, C.cajan_08945, C.cajan_08971, C.cajan_08974, C.cajan_08998, C.cajan_09039, C.cajan_09088, C.cajan_09092, C.cajan_09093, C.cajan_09104, C.cajan_09145, C.cajan_09241, C.cajan_09270, C.cajan_09311, C.cajan_09355,
C.cajan_09372, C.cajan_09410, C.cajan_09414, C.cajan_09416, C.cajan_09442, C.cajan_09459, C.cajan_09461, C.cajan_09462, C.cajan_09465, C.cajan_09564, C.cajan_09648, C.cajan_09661, C.cajan_09719, C.cajan_09730, C.cajan_09738, C.cajan_09775, C.cajan_09789, C.cajan_09827, C.cajan_09913, C.cajan_09914, C.cajan_09969, C.cajan_10049, C.cajan_10077, C.cajan_10080, C.cajan_10161,
C.cajan_10312, C.cajan_10350, C.cajan_10367, C.cajan_10368, C.cajan_10370, C.cajan_10459, C.cajan_10472, C.cajan_10487, C.cajan_10635, C.cajan_10654, C.cajan_10713, C.cajan_10765, C.cajan_10782, C.cajan_10785, C.cajan_10801, C.cajan_10813, C.cajan_10869, C.cajan_10879, C.cajan_10888, C.cajan_10931, C.cajan_10948, C.cajan_10950, C.cajan_10977, C.cajan_10985, C.cajan_11021,
C.cajan_11102, C.cajan_11270, C.cajan_11409, C.cajan_11416, C.cajan_11441, C.cajan_11460, C.cajan_11473, C.cajan_11510, C.cajan_11542, C.cajan_11588, C.cajan_11690, C.cajan_11723, C.cajan_11730, C.cajan_11782, C.cajan_11785, C.cajan_11805, C.cajan_11836, C.cajan_11858, C.cajan_11896, C.cajan_11903, C.cajan_11915, C.cajan_11947, C.cajan_12062, C.cajan_12103, C.cajan_12145,
C.cajan_12291, C.cajan_12306, C.cajan_12324, C.cajan_12328, C.cajan_12390, C.cajan_12391, C.cajan_12394, C.cajan_12443, C.cajan_12506, C.cajan_12511, C.cajan_12525, C.cajan_12546, C.cajan_12560, C.cajan_12575, C.cajan_12585, C.cajan_12605, C.cajan_12610, C.cajan_12636, C.cajan_12666, C.cajan_12733, C.cajan_12744, C.cajan_12773, C.cajan_12790, C.cajan_12804, C.cajan_12825,
C.cajan_12886, C.cajan_12897, C.cajan_12925, C.cajan_13000, C.cajan_13114, C.cajan_13116, C.cajan_13129, C.cajan_13133, C.cajan_13177, C.cajan_13220, C.cajan_13276, C.cajan_13426, C.cajan_13433, C.cajan_13465, C.cajan_13469, C.cajan_13526, C.cajan_13529, C.cajan_13604, C.cajan_13612, C.cajan_13647, C.cajan_13649, C.cajan_13769, C.cajan_13798, C.cajan_13799, C.cajan_13807,
C.cajan_13826, C.cajan_13831, C.cajan_13856, C.cajan_13914, C.cajan_13996, C.cajan_14006, C.cajan_14031, C.cajan_14065, C.cajan_14233, C.cajan_14257, C.cajan_14267, C.cajan_14286, C.cajan_14452, C.cajan_14487, C.cajan_14588, C.cajan_14594, C.cajan_14659, C.cajan_14668, C.cajan_14715, C.cajan_14732, C.cajan_14777, C.cajan_14813, C.cajan_14932, C.cajan_14934, C.cajan_15130,
C.cajan_15152, C.cajan_15180, C.cajan_15211, C.cajan_15241, C.cajan_15311, C.cajan_15350, C.cajan_15500, C.cajan_15510, C.cajan_15520, C.cajan_15567, C.cajan_15621, C.cajan_15678, C.cajan_15693, C.cajan_15697, C.cajan_15701, C.cajan_15702, C.cajan_15706, C.cajan_15861, C.cajan_15892, C.cajan_15954, C.cajan_15977, C.cajan_15985, C.cajan_15998, C.cajan_16049, C.cajan_16059,
C.cajan_16084, C.cajan_16127, C.cajan_16238, C.cajan_16255, C.cajan_16279, C.cajan_16383, C.cajan_16402, C.cajan_16465, C.cajan_16467, C.cajan_16500, C.cajan_16515, C.cajan_16516, C.cajan_16546, C.cajan_16740, C.cajan_16749, C.cajan_16833, C.cajan_16880, C.cajan_16977, C.cajan_16998, C.cajan_17068, C.cajan_17074, C.cajan_17100, C.cajan_17106, C.cajan_17189, C.cajan_17204,
C.cajan_17231, C.cajan_17238, C.cajan_17384, C.cajan_17385, C.cajan_17422, C.cajan_17426, C.cajan_17582, C.cajan_17652, C.cajan_17655, C.cajan_17705, C.cajan_17778, C.cajan_17838, C.cajan_17842, C.cajan_17862, C.cajan_17894, C.cajan_17903, C.cajan_17917, C.cajan_17964, C.cajan_17992, C.cajan_18008, C.cajan_18042, C.cajan_18084, C.cajan_18140, C.cajan_18202, C.cajan_18215,
C.cajan_18216, C.cajan_18306, C.cajan_18340, C.cajan_18342, C.cajan_18429, C.cajan_18461, C.cajan_18462, C.cajan_18527, C.cajan_18528, C.cajan_18576, C.cajan_18592, C.cajan_18595, C.cajan_18625, C.cajan_18631, C.cajan_18643, C.cajan_18649, C.cajan_18667, C.cajan_18686, C.cajan_18758, C.cajan_18850, C.cajan_18851, C.cajan_18878, C.cajan_18880, C.cajan_18920, C.cajan_18928,
C.cajan_18945, C.cajan_18993, C.cajan_18998, C.cajan_19002, C.cajan_19047, C.cajan_19070, C.cajan_19073, C.cajan_19117, C.cajan_19123, C.cajan_19144, C.cajan_19153, C.cajan_19284, C.cajan_19323, C.cajan_19343, C.cajan_19358, C.cajan_19368, C.cajan_19388, C.cajan_19485, C.cajan_19497, C.cajan_19559, C.cajan_19562, C.cajan_19684, C.cajan_19699, C.cajan_19729, C.cajan_19743,
C.cajan_19762, C.cajan_19790, C.cajan_19849, C.cajan_19859, C.cajan_19865, C.cajan_19883, C.cajan_19909, C.cajan_19921, C.cajan_19938, C.cajan_19958, C.cajan_19989, C.cajan_19993, C.cajan_20001, C.cajan_20004, C.cajan_20158, C.cajan_20168, C.cajan_20258, C.cajan_20353, C.cajan_20355, C.cajan_20453, C.cajan_20463, C.cajan_20491, C.cajan_20513, C.cajan_20566, C.cajan_20606,
C.cajan_20607, C.cajan_20654, C.cajan_20739, C.cajan_20748, C.cajan_20789, C.cajan_20820, C.cajan_20837, C.cajan_20869, C.cajan_20954, C.cajan_20966, C.cajan_21005, C.cajan_21007, C.cajan_21016, C.cajan_21024, C.cajan_21045, C.cajan_21068, C.cajan_21108, C.cajan_21172, C.cajan_21230, C.cajan_21279, C.cajan_21323, C.cajan_21357, C.cajan_21362, C.cajan_21368, C.cajan_21393,
C.cajan_21456, C.cajan_21469, C.cajan_21472, C.cajan_21519, C.cajan_21525, C.cajan_21547, C.cajan_21569, C.cajan_21623, C.cajan_21642, C.cajan_21643, C.cajan_21698, C.cajan_21704, C.cajan_21707, C.cajan_21710, C.cajan_21718, C.cajan_21722, C.cajan_21724, C.cajan_21744, C.cajan_21808, C.cajan_21858, C.cajan_21860, C.cajan_21922, C.cajan_21926, C.cajan_21928, C.cajan_21929,
C.cajan_21943, C.cajan_21977, C.cajan_22028, C.cajan_22112, C.cajan_22143, C.cajan_22148, C.cajan_22170, C.cajan_22402, C.cajan_22406, C.cajan_22409, C.cajan_22412, C.cajan_22420, C.cajan_22477, C.cajan_22486, C.cajan_22488, C.cajan_22493, C.cajan_22510, C.cajan_22522, C.cajan_22780, C.cajan_22788, C.cajan_22789, C.cajan_22817, C.cajan_22870, C.cajan_22899, C.cajan_22965,
C.cajan_22976, C.cajan_23039, C.cajan_23059, C.cajan_23104, C.cajan_23112, C.cajan_23145, C.cajan_23146, C.cajan_23174, C.cajan_23179, C.cajan_23231, C.cajan_23256, C.cajan_23261, C.cajan_23266, C.cajan_23276, C.cajan_23296, C.cajan_23373, C.cajan_23420, C.cajan_23427, C.cajan_23447, C.cajan_23486, C.cajan_23506, C.cajan_23513, C.cajan_23519, C.cajan_23543, C.cajan_23587,
C.cajan_23591, C.cajan_23658, C.cajan_23674, C.cajan_23857, C.cajan_23876, C.cajan_23877, C.cajan_23879, C.cajan_23885, C.cajan_23930, C.cajan_23938, C.cajan_23940, C.cajan_23972, C.cajan_23975, C.cajan_24021, C.cajan_24028, C.cajan_24079, C.cajan_24087, C.cajan_24168, C.cajan_24194, C.cajan_24212, C.cajan_24431, C.cajan_24475, C.cajan_24514, C.cajan_24551, C.cajan_24611,
C.cajan_24622, C.cajan_24631, C.cajan_24653, C.cajan_24666, C.cajan_24668, C.cajan_24676, C.cajan_24689, C.cajan_24718, C.cajan_24723, C.cajan_24735, C.cajan_24742, C.cajan_24756, C.cajan_24769, C.cajan_24794, C.cajan_24983, C.cajan_25021, C.cajan_25063, C.cajan_25090, C.cajan_25146, C.cajan_25206, C.cajan_25210, C.cajan_25211, C.cajan_25281, C.cajan_25298, C.cajan_25347,
C.cajan_25408, C.cajan_25438, C.cajan_25446, C.cajan_25469, C.cajan_25483, C.cajan_25488, C.cajan_25527, C.cajan_25564, C.cajan_25590, C.cajan_25592, C.cajan_25608, C.cajan_25609, C.cajan_25622, C.cajan_25631, C.cajan_25634, C.cajan_25638, C.cajan_25758, C.cajan_25793, C.cajan_25794, C.cajan_25796, C.cajan_25827, C.cajan_25843, C.cajan_25861, C.cajan_25964, C.cajan_26096,
C.cajan_26145, C.cajan_26186, C.cajan_26280, C.cajan_26285, C.cajan_26320, C.cajan_26347, C.cajan_26439, C.cajan_26463, C.cajan_26487, C.cajan_26574, C.cajan_26632, C.cajan_26647, C.cajan_26753, C.cajan_26779, C.cajan_26785, C.cajan_26828, C.cajan_26842, C.cajan_26925, C.cajan_26939, C.cajan_27034, C.cajan_27043, C.cajan_27057, C.cajan_27111, C.cajan_27116, C.cajan_27190,
C.cajan_27251, C.cajan_27312, C.cajan_27476, C.cajan_27632, C.cajan_27641, C.cajan_27692, C.cajan_27700, C.cajan_27719, C.cajan_27767, C.cajan_27783, C.cajan_27790, C.cajan_27795, C.cajan_27829, C.cajan_27836, C.cajan_27888, C.cajan_27889, C.cajan_27913, C.cajan_27914, C.cajan_27927, C.cajan_27967, C.cajan_27988, C.cajan_27995, C.cajan_28031, C.cajan_28038, C.cajan_28086,
C.cajan_28125, C.cajan_28146, C.cajan_28180, C.cajan_28196, C.cajan_28218, C.cajan_28221, C.cajan_28305, C.cajan_28450, C.cajan_28478, C.cajan_28489, C.cajan_28605, C.cajan_28641, C.cajan_28681, C.cajan_28731, C.cajan_28779, C.cajan_28780, C.cajan_28790, C.cajan_28809, C.cajan_28829, C.cajan_28871, C.cajan_29022, C.cajan_29037, C.cajan_29146, C.cajan_29175, C.cajan_29204,
C.cajan_29237, C.cajan_29270, C.cajan_29308, C.cajan_29341, C.cajan_29356, C.cajan_29414, C.cajan_29417, C.cajan_29420, C.cajan_29450, C.cajan_29488, C.cajan_29525, C.cajan_29543, C.cajan_29701, C.cajan_29738, C.cajan_29784, C.cajan_29793, C.cajan_29855, C.cajan_29864, C.cajan_29912, C.cajan_29948, C.cajan_29973, C.cajan_30080, C.cajan_30133, C.cajan_30157, C.cajan_30160,
C.cajan_30163, C.cajan_30174, C.cajan_30187, C.cajan_30217, C.cajan_30415, C.cajan_30420, C.cajan_30484, C.cajan_30639, C.cajan_30644, C.cajan_30673, C.cajan_30683, C.cajan_30701, C.cajan_30717, C.cajan_30778, C.cajan_30807, C.cajan_31010, C.cajan_31040, C.cajan_31046, C.cajan_31049, C.cajan_31075, C.cajan_31078, C.cajan_31137, C.cajan_31228, C.cajan_31348, C.cajan_31360,
C.cajan_31367, C.cajan_31370, C.cajan_31383, C.cajan_31440, C.cajan_31603, C.cajan_31616, C.cajan_31739, C.cajan_31778, C.cajan_31781, C.cajan_31815, C.cajan_31828, C.cajan_31878, C.cajan_31915, C.cajan_31921, C.cajan_31946, C.cajan_32089, C.cajan_32101, C.cajan_32118, C.cajan_32123, C.cajan_32130, C.cajan_32168, C.cajan_32206, C.cajan_32264, C.cajan_32302, C.cajan_32307,
C.cajan_32356, C.cajan_32433, C.cajan_32501, C.cajan_32511, C.cajan_32518, C.cajan_32745, C.cajan_32771, C.cajan_32876, C.cajan_32902, C.cajan_32942, C.cajan_33045, C.cajan_33127, C.cajan_33141, C.cajan_33202, C.cajan_33245, C.cajan_33260, C.cajan_33424, C.cajan_33677, C.cajan_33788, C.cajan_33933, C.cajan_33941, C.cajan_34000, C.cajan_34051, C.cajan_34064, C.cajan_34102,
C.cajan_34113, C.cajan_34129, C.cajan_34153, C.cajan_34194, C.cajan_34199, C.cajan_34208, C.cajan_34284, C.cajan_34347, C.cajan_34421, C.cajan_34554, C.cajan_34565, C.cajan_34639, C.cajan_34658, C.cajan_34659, C.cajan_34704, C.cajan_34724, C.cajan_34725, C.cajan_34838, C.cajan_34849, C.cajan_34911, C.cajan_34928, C.cajan_35106, C.cajan_35112, C.cajan_35201, C.cajan_35231,
C.cajan_35240, C.cajan_35302, C.cajan_35411, C.cajan_35461, C.cajan_35523, C.cajan_35548, C.cajan_35550, C.cajan_35558, C.cajan_35622, C.cajan_35667, C.cajan_35697, C.cajan_35724, C.cajan_35778, C.cajan_35806, C.cajan_35847, C.cajan_35881, C.cajan_35972, C.cajan_36025, C.cajan_36039, C.cajan_36052, C.cajan_36107, C.cajan_36111, C.cajan_36198, C.cajan_36226, C.cajan_36280,
C.cajan_36351, C.cajan_36375, C.cajan_36383, C.cajan_36409, C.cajan_36494, C.cajan_36575, C.cajan_36607, C.cajan_36628, C.cajan_36649, C.cajan_36650, C.cajan_36656, C.cajan_36740, C.cajan_36759, C.cajan_36762, C.cajan_36842, C.cajan_37007, C.cajan_37103, C.cajan_37170, C.cajan_37258, C.cajan_37316, C.cajan_37346, C.cajan_37347, C.cajan_37470, C.cajan_37489, C.cajan_37519,
C.cajan_37575, C.cajan_37610, C.cajan_37703, C.cajan_37709, C.cajan_37725, C.cajan_37747, C.cajan_37843, C.cajan_37847, C.cajan_37913, C.cajan_37965, C.cajan_37971, C.cajan_38027, C.cajan_38078, C.cajan_38108, C.cajan_38124, C.cajan_38188, C.cajan_38201, C.cajan_38321, C.cajan_38336, C.cajan_38376, C.cajan_38423, C.cajan_38534, C.cajan_38537, C.cajan_38551, C.cajan_38595,
C.cajan_38604, C.cajan_38693, C.cajan_38714, C.cajan_38730, C.cajan_38750, C.cajan_38865, C.cajan_38964, C.cajan_38998, C.cajan_39008, C.cajan_39023, C.cajan_39047, C.cajan_39049, C.cajan_39149, C.cajan_39150, C.cajan_39156, C.cajan_39165, C.cajan_39338, C.cajan_39349, C.cajan_39374, C.cajan_39447, C.cajan_39475, C.cajan_39492, C.cajan_39557, C.cajan_39626, C.cajan_39712,
C.cajan_39719, C.cajan_39723, C.cajan_39732, C.cajan_39866, C.cajan_39883, C.cajan_39955, C.cajan_39996, C.cajan_40019, C.cajan_40068, C.cajan_40451, C.cajan_40586, C.cajan_40631, C.cajan_40640, C.cajan_40641, C.cajan_40843, C.cajan_40909, C.cajan_40974, C.cajan_41047, C.cajan_41079, C.cajan_41100, C.cajan_41106, C.cajan_41107, C.cajan_41160, C.cajan_41269, C.cajan_41287,
C.cajan_41421, C.cajan_41427, C.cajan_41449, C.cajan_41624, C.cajan_41694, C.cajan_41701, C.cajan_41726, C.cajan_41794, C.cajan_41798, C.cajan_41887, C.cajan_41891, C.cajan_41932, C.cajan_42090, C.cajan_42135, C.cajan_42176, C.cajan_42441, C.cajan_42562, C.cajan_42665, C.cajan_42678, C.cajan_42713, C.cajan_42727, C.cajan_42747, C.cajan_42763, C.cajan_43060, C.cajan_43096,
C.cajan_43097, C.cajan_43265, C.cajan_43296, C.cajan_43610, C.cajan_43701, C.cajan_43887, C.cajan_43894, C.cajan_43919, C.cajan_43923, C.cajan_43932, C.cajan_43951, C.cajan_43965, C.cajan_43991, C.cajan_44036, C.cajan_44196, C.cajan_44384, C.cajan_44418, C.cajan_44560, C.cajan_44802, C.cajan_44834, C.cajan_44947, C.cajan_45002, C.cajan_45211, C.cajan_45241, C.cajan_45752,
C.cajan_45831, C.cajan_45980, C.cajan_46100, C.cajan_46251, C.cajan_46355, C.cajan_46630, C.cajan_46699, C.cajan_47370, C.cajan_47490, C.cajan_47530, C.cajan_47858, C.cajan_48189, C.cajan_48222, C.cajan_48437, C.cajan_48534
